Cholesterol biosynthesis in Todus mexicanus

Class: Steroid biosynthesis. Proteins placed by automatic annotation (unreviewed entries).

Member: diphosphomevalonate decarboxylase (EC 4.1.1.33). Genes: Mvd (TODMEX_R02839, A0A851DJU1)
  (R)-5-diphosphomevalonate + ATP = isopentenyl diphosphate + ADP + CO2 + phosphate [RHEA:23732]
Member: 7-dehydrocholesterol reductase (EC 1.3.1.21). Genes: Dhcr7 (TODMEX_R02612, A0A851DRH8)
  cholesterol + NADP(+) = 7-dehydrocholesterol + NADPH + H(+) [RHEA:23984]
  7-dehydrodesmosterol + NADPH + H(+) = desmosterol + NADP(+) [RHEA:46740]
Member: Delta(14)-sterol reductase (EC 1.3.1.70). Genes: Lbr (TODMEX_R01919, A0A851DFX3)
  5alpha-cholest-8,14-dien-3beta-ol + NADPH + H(+) = 5alpha-cholest-8-en-3beta-ol + NADP(+) [RHEA:46456]
  4,4-dimethyl-8,14-cholestadien-3beta-ol + NADPH + H(+) = 4,4-dimethyl-5alpha-cholest-8-en-3beta-ol + NADP(+) [RHEA:46812]
  4,4-dimethyl-5alpha-cholesta-8,24-dien-3beta-ol + NADP(+) = 4,4-dimethyl-5alpha-cholesta-8,14,24-trien-3beta-ol + NADPH + H(+) [RHEA:18561]
